Organism: Amazona aestiva. Proteins placed by automatic annotation (unreviewed entries).

Sub-pathway: pyruvate from L-alanine
Step 1 of 1: alanine transaminase (EC 2.6.1.2). Genes: AAES_146341 (A0A0Q3PG66)
  L-alanine + 2-oxoglutarate = pyruvate + L-glutamate [RHEA:19453]

Pathway: L-alanine degradation via transaminase pathway (amino-acid degradation) in Amazona aestiva.
